One subsystem of EMBL GEMs Caloramator proteoclasticus DSM 10124, a genome-scale metabolic model of Caloramator proteoclasticus DSM 10124: 4 reactions and 4 genes.
The model file names no subsystems; reactions are grouped by the subsystem or pathway that their identifiers have in BiGG, VMH, KEGG or MetaCyc, so a group may be only a fragment of its pathway.

reaction | equation | compartment | EC | gene rule | PMID
Glutamine synthetase | ATP + L-Glutamate + Ammonium -> ADP + L-Glutamine + H+ + Phosphate | cytosol | 6.3.1.2 | WP_073247879.1 or WP_073248223.1 | -
Glutaminase | L-Glutamine + H2O -> L-Glutamate + Ammonium | cytosol | 6.3.5.5 | WP_073248508.1 | -
Glutamate dehydrogenase  NAD | L-Glutamate + H2O + NAD+ -> 2-Oxoglutarate + H+ + NADH + Ammonium | cytosol | 1.4.1.4 | WP_073249873.1 | -
Glutamate dehydrogenase (NADP) | L-Glutamate + H2O + NADP+ <-> 2-Oxoglutarate + H+ + NADPH + Ammonium | cytosol | 1.4.1.4 | WP_073249873.1 | -

Subsystem: Glutamate metabolism